Regulon: Tp57577_TGAC_v2_gene5625 targets (part 1 of 2)
Species: Trifolium pratense
Database: PlantRegMap
Method: promoter scan with the factor's binding motif, no further support

Genes with the motif in their promoter (1470):
Tp57577_TGAC_v2_gene10004 Tp57577_TGAC_v2_gene10019 Tp57577_TGAC_v2_gene10057 Tp57577_TGAC_v2_gene10074 Tp57577_TGAC_v2_gene10127 Tp57577_TGAC_v2_gene10162 Tp57577_TGAC_v2_gene10169 Tp57577_TGAC_v2_gene1017 Tp57577_TGAC_v2_gene10186 Tp57577_TGAC_v2_gene10211 Tp57577_TGAC_v2_gene10233 Tp57577_TGAC_v2_gene10234 Tp57577_TGAC_v2_gene10242 Tp57577_TGAC_v2_gene10244 Tp57577_TGAC_v2_gene10256 Tp57577_TGAC_v2_gene10260 Tp57577_TGAC_v2_gene1029 Tp57577_TGAC_v2_gene1030 Tp57577_TGAC_v2_gene10312 Tp57577_TGAC_v2_gene10354 Tp57577_TGAC_v2_gene10439 Tp57577_TGAC_v2_gene10458 Tp57577_TGAC_v2_gene10511 Tp57577_TGAC_v2_gene10530 Tp57577_TGAC_v2_gene10600
Tp57577_TGAC_v2_gene10611 Tp57577_TGAC_v2_gene10619 Tp57577_TGAC_v2_gene1062 Tp57577_TGAC_v2_gene10644 Tp57577_TGAC_v2_gene10701 Tp57577_TGAC_v2_gene10704 Tp57577_TGAC_v2_gene10712 Tp57577_TGAC_v2_gene10752 Tp57577_TGAC_v2_gene10760 Tp57577_TGAC_v2_gene1077 Tp57577_TGAC_v2_gene10815 Tp57577_TGAC_v2_gene1085 Tp57577_TGAC_v2_gene1087 Tp57577_TGAC_v2_gene10979 Tp57577_TGAC_v2_gene11009 Tp57577_TGAC_v2_gene1104 Tp57577_TGAC_v2_gene11073 Tp57577_TGAC_v2_gene11075 Tp57577_TGAC_v2_gene1110 Tp57577_TGAC_v2_gene1116 Tp57577_TGAC_v2_gene11170 Tp57577_TGAC_v2_gene11179 Tp57577_TGAC_v2_gene11193 Tp57577_TGAC_v2_gene11198 Tp57577_TGAC_v2_gene11199
Tp57577_TGAC_v2_gene11203 Tp57577_TGAC_v2_gene11206 Tp57577_TGAC_v2_gene11212 Tp57577_TGAC_v2_gene11218 Tp57577_TGAC_v2_gene11245 Tp57577_TGAC_v2_gene11281 Tp57577_TGAC_v2_gene11283 Tp57577_TGAC_v2_gene11300 Tp57577_TGAC_v2_gene11302 Tp57577_TGAC_v2_gene11331 Tp57577_TGAC_v2_gene11356 Tp57577_TGAC_v2_gene11362 Tp57577_TGAC_v2_gene1137 Tp57577_TGAC_v2_gene11463 Tp57577_TGAC_v2_gene11505 Tp57577_TGAC_v2_gene11510 Tp57577_TGAC_v2_gene11514 Tp57577_TGAC_v2_gene11530 Tp57577_TGAC_v2_gene11576 Tp57577_TGAC_v2_gene11597 Tp57577_TGAC_v2_gene11610 Tp57577_TGAC_v2_gene11613 Tp57577_TGAC_v2_gene11614 Tp57577_TGAC_v2_gene11626 Tp57577_TGAC_v2_gene11667
Tp57577_TGAC_v2_gene11684 Tp57577_TGAC_v2_gene11742 Tp57577_TGAC_v2_gene11748 Tp57577_TGAC_v2_gene11761 Tp57577_TGAC_v2_gene11786 Tp57577_TGAC_v2_gene11800 Tp57577_TGAC_v2_gene11817 Tp57577_TGAC_v2_gene11858 Tp57577_TGAC_v2_gene11896 Tp57577_TGAC_v2_gene11906 Tp57577_TGAC_v2_gene11937 Tp57577_TGAC_v2_gene11943 Tp57577_TGAC_v2_gene11989 Tp57577_TGAC_v2_gene12030 Tp57577_TGAC_v2_gene12033 Tp57577_TGAC_v2_gene12058 Tp57577_TGAC_v2_gene12065 Tp57577_TGAC_v2_gene1207 Tp57577_TGAC_v2_gene1214 Tp57577_TGAC_v2_gene12186 Tp57577_TGAC_v2_gene12187 Tp57577_TGAC_v2_gene12189 Tp57577_TGAC_v2_gene12202 Tp57577_TGAC_v2_gene12204 Tp57577_TGAC_v2_gene12225
Tp57577_TGAC_v2_gene12228 Tp57577_TGAC_v2_gene12259 Tp57577_TGAC_v2_gene12295 Tp57577_TGAC_v2_gene12394 Tp57577_TGAC_v2_gene12407 Tp57577_TGAC_v2_gene1250 Tp57577_TGAC_v2_gene12528 Tp57577_TGAC_v2_gene12557 Tp57577_TGAC_v2_gene12562 Tp57577_TGAC_v2_gene12636 Tp57577_TGAC_v2_gene12646 Tp57577_TGAC_v2_gene12664 Tp57577_TGAC_v2_gene12667 Tp57577_TGAC_v2_gene12707 Tp57577_TGAC_v2_gene12732 Tp57577_TGAC_v2_gene128 Tp57577_TGAC_v2_gene12822 Tp57577_TGAC_v2_gene12836 Tp57577_TGAC_v2_gene12884 Tp57577_TGAC_v2_gene12902 Tp57577_TGAC_v2_gene12915 Tp57577_TGAC_v2_gene12944 Tp57577_TGAC_v2_gene13010 Tp57577_TGAC_v2_gene13013 Tp57577_TGAC_v2_gene13016
Tp57577_TGAC_v2_gene13026 Tp57577_TGAC_v2_gene13032 Tp57577_TGAC_v2_gene1310 Tp57577_TGAC_v2_gene13117 Tp57577_TGAC_v2_gene13139 Tp57577_TGAC_v2_gene13163 Tp57577_TGAC_v2_gene13164 Tp57577_TGAC_v2_gene13206 Tp57577_TGAC_v2_gene13214 Tp57577_TGAC_v2_gene13270 Tp57577_TGAC_v2_gene13289 Tp57577_TGAC_v2_gene13291 Tp57577_TGAC_v2_gene1331 Tp57577_TGAC_v2_gene13325 Tp57577_TGAC_v2_gene13329 Tp57577_TGAC_v2_gene13386 Tp57577_TGAC_v2_gene13387 Tp57577_TGAC_v2_gene13400 Tp57577_TGAC_v2_gene13434 Tp57577_TGAC_v2_gene13436 Tp57577_TGAC_v2_gene13477 Tp57577_TGAC_v2_gene13480 Tp57577_TGAC_v2_gene13489 Tp57577_TGAC_v2_gene135 Tp57577_TGAC_v2_gene13527
Tp57577_TGAC_v2_gene13556 Tp57577_TGAC_v2_gene13567 Tp57577_TGAC_v2_gene13568 Tp57577_TGAC_v2_gene13607 Tp57577_TGAC_v2_gene13618 Tp57577_TGAC_v2_gene13658 Tp57577_TGAC_v2_gene13666 Tp57577_TGAC_v2_gene13722 Tp57577_TGAC_v2_gene13726 Tp57577_TGAC_v2_gene13758 Tp57577_TGAC_v2_gene13760 Tp57577_TGAC_v2_gene1386 Tp57577_TGAC_v2_gene1390 Tp57577_TGAC_v2_gene13961 Tp57577_TGAC_v2_gene14000 Tp57577_TGAC_v2_gene14019 Tp57577_TGAC_v2_gene14035 Tp57577_TGAC_v2_gene14048 Tp57577_TGAC_v2_gene14067 Tp57577_TGAC_v2_gene14125 Tp57577_TGAC_v2_gene14128 Tp57577_TGAC_v2_gene14136 Tp57577_TGAC_v2_gene14143 Tp57577_TGAC_v2_gene14152 Tp57577_TGAC_v2_gene14169
Tp57577_TGAC_v2_gene14182 Tp57577_TGAC_v2_gene1420 Tp57577_TGAC_v2_gene14209 Tp57577_TGAC_v2_gene14219 Tp57577_TGAC_v2_gene1426 Tp57577_TGAC_v2_gene14293 Tp57577_TGAC_v2_gene14308 Tp57577_TGAC_v2_gene14315 Tp57577_TGAC_v2_gene14343 Tp57577_TGAC_v2_gene14356 Tp57577_TGAC_v2_gene14366 Tp57577_TGAC_v2_gene14369 Tp57577_TGAC_v2_gene14393 Tp57577_TGAC_v2_gene14406 Tp57577_TGAC_v2_gene14411 Tp57577_TGAC_v2_gene14412 Tp57577_TGAC_v2_gene14461 Tp57577_TGAC_v2_gene14471 Tp57577_TGAC_v2_gene14473 Tp57577_TGAC_v2_gene14525 Tp57577_TGAC_v2_gene14566 Tp57577_TGAC_v2_gene14583 Tp57577_TGAC_v2_gene14661 Tp57577_TGAC_v2_gene14691 Tp57577_TGAC_v2_gene14694
Tp57577_TGAC_v2_gene14718 Tp57577_TGAC_v2_gene14766 Tp57577_TGAC_v2_gene14791 Tp57577_TGAC_v2_gene14843 Tp57577_TGAC_v2_gene14853 Tp57577_TGAC_v2_gene14883 Tp57577_TGAC_v2_gene14909 Tp57577_TGAC_v2_gene14910 Tp57577_TGAC_v2_gene14912 Tp57577_TGAC_v2_gene14967 Tp57577_TGAC_v2_gene14998 Tp57577_TGAC_v2_gene14999 Tp57577_TGAC_v2_gene15007 Tp57577_TGAC_v2_gene15018 Tp57577_TGAC_v2_gene15038 Tp57577_TGAC_v2_gene15062 Tp57577_TGAC_v2_gene15080 Tp57577_TGAC_v2_gene15104 Tp57577_TGAC_v2_gene15134 Tp57577_TGAC_v2_gene1515 Tp57577_TGAC_v2_gene15163 Tp57577_TGAC_v2_gene15175 Tp57577_TGAC_v2_gene1520 Tp57577_TGAC_v2_gene15208 Tp57577_TGAC_v2_gene15262
Tp57577_TGAC_v2_gene1527 Tp57577_TGAC_v2_gene15296 Tp57577_TGAC_v2_gene15335 Tp57577_TGAC_v2_gene15349 Tp57577_TGAC_v2_gene15406 Tp57577_TGAC_v2_gene15422 Tp57577_TGAC_v2_gene15444 Tp57577_TGAC_v2_gene15485 Tp57577_TGAC_v2_gene15518 Tp57577_TGAC_v2_gene15545 Tp57577_TGAC_v2_gene15563 Tp57577_TGAC_v2_gene15574 Tp57577_TGAC_v2_gene15653 Tp57577_TGAC_v2_gene15655 Tp57577_TGAC_v2_gene15664 Tp57577_TGAC_v2_gene15679 Tp57577_TGAC_v2_gene15680 Tp57577_TGAC_v2_gene15710 Tp57577_TGAC_v2_gene15761 Tp57577_TGAC_v2_gene15792 Tp57577_TGAC_v2_gene1587 Tp57577_TGAC_v2_gene15903 Tp57577_TGAC_v2_gene15905 Tp57577_TGAC_v2_gene15908 Tp57577_TGAC_v2_gene15920
Tp57577_TGAC_v2_gene15929 Tp57577_TGAC_v2_gene16001 Tp57577_TGAC_v2_gene16008 Tp57577_TGAC_v2_gene1601 Tp57577_TGAC_v2_gene16011 Tp57577_TGAC_v2_gene16036 Tp57577_TGAC_v2_gene16038 Tp57577_TGAC_v2_gene16039 Tp57577_TGAC_v2_gene16045 Tp57577_TGAC_v2_gene16087 Tp57577_TGAC_v2_gene16109 Tp57577_TGAC_v2_gene16160 Tp57577_TGAC_v2_gene16169 Tp57577_TGAC_v2_gene16182 Tp57577_TGAC_v2_gene16185 Tp57577_TGAC_v2_gene16196 Tp57577_TGAC_v2_gene16202 Tp57577_TGAC_v2_gene16224 Tp57577_TGAC_v2_gene16232 Tp57577_TGAC_v2_gene16299 Tp57577_TGAC_v2_gene16305 Tp57577_TGAC_v2_gene16349 Tp57577_TGAC_v2_gene16383 Tp57577_TGAC_v2_gene16394 Tp57577_TGAC_v2_gene16399
Tp57577_TGAC_v2_gene16458 Tp57577_TGAC_v2_gene16489 Tp57577_TGAC_v2_gene16497 Tp57577_TGAC_v2_gene16500 Tp57577_TGAC_v2_gene16580 Tp57577_TGAC_v2_gene16615 Tp57577_TGAC_v2_gene16621 Tp57577_TGAC_v2_gene16643 Tp57577_TGAC_v2_gene16652 Tp57577_TGAC_v2_gene16665 Tp57577_TGAC_v2_gene16677 Tp57577_TGAC_v2_gene16679 Tp57577_TGAC_v2_gene16680 Tp57577_TGAC_v2_gene16695 Tp57577_TGAC_v2_gene16718 Tp57577_TGAC_v2_gene16720 Tp57577_TGAC_v2_gene16721 Tp57577_TGAC_v2_gene1674 Tp57577_TGAC_v2_gene16741 Tp57577_TGAC_v2_gene16809 Tp57577_TGAC_v2_gene16811 Tp57577_TGAC_v2_gene16826 Tp57577_TGAC_v2_gene16829 Tp57577_TGAC_v2_gene16842 Tp57577_TGAC_v2_gene16879
Tp57577_TGAC_v2_gene16895 Tp57577_TGAC_v2_gene16923 Tp57577_TGAC_v2_gene16944 Tp57577_TGAC_v2_gene16953 Tp57577_TGAC_v2_gene16984 Tp57577_TGAC_v2_gene17068 Tp57577_TGAC_v2_gene17090 Tp57577_TGAC_v2_gene17136 Tp57577_TGAC_v2_gene17147 Tp57577_TGAC_v2_gene17170 Tp57577_TGAC_v2_gene17180 Tp57577_TGAC_v2_gene17200 Tp57577_TGAC_v2_gene17231 Tp57577_TGAC_v2_gene17239 Tp57577_TGAC_v2_gene17247 Tp57577_TGAC_v2_gene17320 Tp57577_TGAC_v2_gene17346 Tp57577_TGAC_v2_gene17347 Tp57577_TGAC_v2_gene17385 Tp57577_TGAC_v2_gene1739 Tp57577_TGAC_v2_gene17402 Tp57577_TGAC_v2_gene17413 Tp57577_TGAC_v2_gene17421 Tp57577_TGAC_v2_gene17457 Tp57577_TGAC_v2_gene17469
Tp57577_TGAC_v2_gene17504 Tp57577_TGAC_v2_gene17537 Tp57577_TGAC_v2_gene17544 Tp57577_TGAC_v2_gene17577 Tp57577_TGAC_v2_gene1758 Tp57577_TGAC_v2_gene17683 Tp57577_TGAC_v2_gene17766 Tp57577_TGAC_v2_gene17778 Tp57577_TGAC_v2_gene17790 Tp57577_TGAC_v2_gene17793 Tp57577_TGAC_v2_gene17807 Tp57577_TGAC_v2_gene17834 Tp57577_TGAC_v2_gene17859 Tp57577_TGAC_v2_gene17867 Tp57577_TGAC_v2_gene1787 Tp57577_TGAC_v2_gene17873 Tp57577_TGAC_v2_gene17877 Tp57577_TGAC_v2_gene1788 Tp57577_TGAC_v2_gene17888 Tp57577_TGAC_v2_gene17890 Tp57577_TGAC_v2_gene17897 Tp57577_TGAC_v2_gene17948 Tp57577_TGAC_v2_gene17959 Tp57577_TGAC_v2_gene18 Tp57577_TGAC_v2_gene18029
Tp57577_TGAC_v2_gene18031 Tp57577_TGAC_v2_gene18037 Tp57577_TGAC_v2_gene18054 Tp57577_TGAC_v2_gene1807 Tp57577_TGAC_v2_gene18073 Tp57577_TGAC_v2_gene18085 Tp57577_TGAC_v2_gene18098 Tp57577_TGAC_v2_gene18120 Tp57577_TGAC_v2_gene18188 Tp57577_TGAC_v2_gene18300 Tp57577_TGAC_v2_gene18303 Tp57577_TGAC_v2_gene18304 Tp57577_TGAC_v2_gene1834 Tp57577_TGAC_v2_gene18383 Tp57577_TGAC_v2_gene18401 Tp57577_TGAC_v2_gene18402 Tp57577_TGAC_v2_gene18410 Tp57577_TGAC_v2_gene18436 Tp57577_TGAC_v2_gene18496 Tp57577_TGAC_v2_gene18499 Tp57577_TGAC_v2_gene18549 Tp57577_TGAC_v2_gene18555 Tp57577_TGAC_v2_gene1857 Tp57577_TGAC_v2_gene18596 Tp57577_TGAC_v2_gene18620
Tp57577_TGAC_v2_gene18639 Tp57577_TGAC_v2_gene18664 Tp57577_TGAC_v2_gene18682 Tp57577_TGAC_v2_gene18683 Tp57577_TGAC_v2_gene18713 Tp57577_TGAC_v2_gene1873 Tp57577_TGAC_v2_gene18753 Tp57577_TGAC_v2_gene18823 Tp57577_TGAC_v2_gene18848 Tp57577_TGAC_v2_gene18906 Tp57577_TGAC_v2_gene18973 Tp57577_TGAC_v2_gene18979 Tp57577_TGAC_v2_gene19011 Tp57577_TGAC_v2_gene19014 Tp57577_TGAC_v2_gene19016 Tp57577_TGAC_v2_gene1907 Tp57577_TGAC_v2_gene19173 Tp57577_TGAC_v2_gene19184 Tp57577_TGAC_v2_gene19188 Tp57577_TGAC_v2_gene19191 Tp57577_TGAC_v2_gene19194 Tp57577_TGAC_v2_gene19195 Tp57577_TGAC_v2_gene19238 Tp57577_TGAC_v2_gene19256 Tp57577_TGAC_v2_gene19397
Tp57577_TGAC_v2_gene19414 Tp57577_TGAC_v2_gene19423 Tp57577_TGAC_v2_gene19435 Tp57577_TGAC_v2_gene19440 Tp57577_TGAC_v2_gene19460 Tp57577_TGAC_v2_gene19478 Tp57577_TGAC_v2_gene19487 Tp57577_TGAC_v2_gene19491 Tp57577_TGAC_v2_gene19529 Tp57577_TGAC_v2_gene19644 Tp57577_TGAC_v2_gene19661 Tp57577_TGAC_v2_gene19665 Tp57577_TGAC_v2_gene19710 Tp57577_TGAC_v2_gene19723 Tp57577_TGAC_v2_gene19724 Tp57577_TGAC_v2_gene19728 Tp57577_TGAC_v2_gene19732 Tp57577_TGAC_v2_gene19742 Tp57577_TGAC_v2_gene19748 Tp57577_TGAC_v2_gene19750 Tp57577_TGAC_v2_gene19797 Tp57577_TGAC_v2_gene19798 Tp57577_TGAC_v2_gene1985 Tp57577_TGAC_v2_gene19916 Tp57577_TGAC_v2_gene19919
Tp57577_TGAC_v2_gene19938 Tp57577_TGAC_v2_gene19958 Tp57577_TGAC_v2_gene20099 Tp57577_TGAC_v2_gene20109 Tp57577_TGAC_v2_gene20202 Tp57577_TGAC_v2_gene20206 Tp57577_TGAC_v2_gene20214 Tp57577_TGAC_v2_gene20216 Tp57577_TGAC_v2_gene2023 Tp57577_TGAC_v2_gene20263 Tp57577_TGAC_v2_gene20280 Tp57577_TGAC_v2_gene2031 Tp57577_TGAC_v2_gene20321 Tp57577_TGAC_v2_gene20440 Tp57577_TGAC_v2_gene20501 Tp57577_TGAC_v2_gene20556 Tp57577_TGAC_v2_gene20563 Tp57577_TGAC_v2_gene20582 Tp57577_TGAC_v2_gene20660 Tp57577_TGAC_v2_gene20704 Tp57577_TGAC_v2_gene20778 Tp57577_TGAC_v2_gene20789 Tp57577_TGAC_v2_gene20791 Tp57577_TGAC_v2_gene20883 Tp57577_TGAC_v2_gene20917
Tp57577_TGAC_v2_gene20935 Tp57577_TGAC_v2_gene20961 Tp57577_TGAC_v2_gene20986 Tp57577_TGAC_v2_gene21020 Tp57577_TGAC_v2_gene21026 Tp57577_TGAC_v2_gene21046 Tp57577_TGAC_v2_gene2108 Tp57577_TGAC_v2_gene21081 Tp57577_TGAC_v2_gene21124 Tp57577_TGAC_v2_gene21146 Tp57577_TGAC_v2_gene21208 Tp57577_TGAC_v2_gene21243 Tp57577_TGAC_v2_gene21255 Tp57577_TGAC_v2_gene21276 Tp57577_TGAC_v2_gene2131 Tp57577_TGAC_v2_gene21313 Tp57577_TGAC_v2_gene21356 Tp57577_TGAC_v2_gene21364 Tp57577_TGAC_v2_gene21380 Tp57577_TGAC_v2_gene21390 Tp57577_TGAC_v2_gene21453 Tp57577_TGAC_v2_gene21464 Tp57577_TGAC_v2_gene21488 Tp57577_TGAC_v2_gene21495 Tp57577_TGAC_v2_gene21522
Tp57577_TGAC_v2_gene21547 Tp57577_TGAC_v2_gene21565 Tp57577_TGAC_v2_gene21576 Tp57577_TGAC_v2_gene21604 Tp57577_TGAC_v2_gene21657 Tp57577_TGAC_v2_gene21672 Tp57577_TGAC_v2_gene21745 Tp57577_TGAC_v2_gene21751 Tp57577_TGAC_v2_gene2177 Tp57577_TGAC_v2_gene21776 Tp57577_TGAC_v2_gene21779 Tp57577_TGAC_v2_gene21788 Tp57577_TGAC_v2_gene21802 Tp57577_TGAC_v2_gene21811 Tp57577_TGAC_v2_gene21825 Tp57577_TGAC_v2_gene21842 Tp57577_TGAC_v2_gene21852 Tp57577_TGAC_v2_gene21872 Tp57577_TGAC_v2_gene21876 Tp57577_TGAC_v2_gene21896 Tp57577_TGAC_v2_gene21901 Tp57577_TGAC_v2_gene21911 Tp57577_TGAC_v2_gene21912 Tp57577_TGAC_v2_gene21979 Tp57577_TGAC_v2_gene22061
Tp57577_TGAC_v2_gene22077 Tp57577_TGAC_v2_gene22138 Tp57577_TGAC_v2_gene22140 Tp57577_TGAC_v2_gene22178 Tp57577_TGAC_v2_gene22230 Tp57577_TGAC_v2_gene2230 Tp57577_TGAC_v2_gene22323 Tp57577_TGAC_v2_gene22332 Tp57577_TGAC_v2_gene22360 Tp57577_TGAC_v2_gene22373 Tp57577_TGAC_v2_gene2238 Tp57577_TGAC_v2_gene22388 Tp57577_TGAC_v2_gene22500 Tp57577_TGAC_v2_gene22522 Tp57577_TGAC_v2_gene22570 Tp57577_TGAC_v2_gene22585 Tp57577_TGAC_v2_gene22619 Tp57577_TGAC_v2_gene22656 Tp57577_TGAC_v2_gene22667 Tp57577_TGAC_v2_gene22678 Tp57577_TGAC_v2_gene22687 Tp57577_TGAC_v2_gene22689 Tp57577_TGAC_v2_gene22703 Tp57577_TGAC_v2_gene22720 Tp57577_TGAC_v2_gene22762
Tp57577_TGAC_v2_gene22766 Tp57577_TGAC_v2_gene22804 Tp57577_TGAC_v2_gene22817 Tp57577_TGAC_v2_gene22823 Tp57577_TGAC_v2_gene22846 Tp57577_TGAC_v2_gene22913 Tp57577_TGAC_v2_gene22968 Tp57577_TGAC_v2_gene22980 Tp57577_TGAC_v2_gene22993 Tp57577_TGAC_v2_gene23017 Tp57577_TGAC_v2_gene23097 Tp57577_TGAC_v2_gene23192 Tp57577_TGAC_v2_gene2321 Tp57577_TGAC_v2_gene23214 Tp57577_TGAC_v2_gene23220 Tp57577_TGAC_v2_gene23260 Tp57577_TGAC_v2_gene23293 Tp57577_TGAC_v2_gene23326 Tp57577_TGAC_v2_gene23354 Tp57577_TGAC_v2_gene23398 Tp57577_TGAC_v2_gene23408 Tp57577_TGAC_v2_gene23443 Tp57577_TGAC_v2_gene23474 Tp57577_TGAC_v2_gene23480 Tp57577_TGAC_v2_gene23481
Tp57577_TGAC_v2_gene23483 Tp57577_TGAC_v2_gene23561 Tp57577_TGAC_v2_gene23567 Tp57577_TGAC_v2_gene23588 Tp57577_TGAC_v2_gene23661 Tp57577_TGAC_v2_gene23684 Tp57577_TGAC_v2_gene23698 Tp57577_TGAC_v2_gene2376 Tp57577_TGAC_v2_gene23788 Tp57577_TGAC_v2_gene2380 Tp57577_TGAC_v2_gene23819 Tp57577_TGAC_v2_gene23822 Tp57577_TGAC_v2_gene23824 Tp57577_TGAC_v2_gene23873 Tp57577_TGAC_v2_gene23883 Tp57577_TGAC_v2_gene23904 Tp57577_TGAC_v2_gene23951 Tp57577_TGAC_v2_gene23956 Tp57577_TGAC_v2_gene23964 Tp57577_TGAC_v2_gene23965 Tp57577_TGAC_v2_gene23978 Tp57577_TGAC_v2_gene2398 Tp57577_TGAC_v2_gene23982 Tp57577_TGAC_v2_gene23983 Tp57577_TGAC_v2_gene23985
Tp57577_TGAC_v2_gene240 Tp57577_TGAC_v2_gene24001 Tp57577_TGAC_v2_gene24005 Tp57577_TGAC_v2_gene24027 Tp57577_TGAC_v2_gene24032 Tp57577_TGAC_v2_gene24049 Tp57577_TGAC_v2_gene24059 Tp57577_TGAC_v2_gene24096 Tp57577_TGAC_v2_gene24141 Tp57577_TGAC_v2_gene2415 Tp57577_TGAC_v2_gene24150 Tp57577_TGAC_v2_gene2421 Tp57577_TGAC_v2_gene24240 Tp57577_TGAC_v2_gene24256 Tp57577_TGAC_v2_gene24259 Tp57577_TGAC_v2_gene24277 Tp57577_TGAC_v2_gene24285 Tp57577_TGAC_v2_gene24292 Tp57577_TGAC_v2_gene24337 Tp57577_TGAC_v2_gene24357 Tp57577_TGAC_v2_gene24359 Tp57577_TGAC_v2_gene24371 Tp57577_TGAC_v2_gene24438 Tp57577_TGAC_v2_gene24449 Tp57577_TGAC_v2_gene24458
Tp57577_TGAC_v2_gene24461 Tp57577_TGAC_v2_gene24467 Tp57577_TGAC_v2_gene24479 Tp57577_TGAC_v2_gene24486 Tp57577_TGAC_v2_gene24491 Tp57577_TGAC_v2_gene2454 Tp57577_TGAC_v2_gene24540 Tp57577_TGAC_v2_gene24590 Tp57577_TGAC_v2_gene24682 Tp57577_TGAC_v2_gene24695 Tp57577_TGAC_v2_gene24705 Tp57577_TGAC_v2_gene24725 Tp57577_TGAC_v2_gene24726 Tp57577_TGAC_v2_gene24739 Tp57577_TGAC_v2_gene24788 Tp57577_TGAC_v2_gene24797 Tp57577_TGAC_v2_gene24799 Tp57577_TGAC_v2_gene24811 Tp57577_TGAC_v2_gene24839 Tp57577_TGAC_v2_gene24874 Tp57577_TGAC_v2_gene24877 Tp57577_TGAC_v2_gene24880 Tp57577_TGAC_v2_gene24882 Tp57577_TGAC_v2_gene24901 Tp57577_TGAC_v2_gene24903
Tp57577_TGAC_v2_gene24921 Tp57577_TGAC_v2_gene24927 Tp57577_TGAC_v2_gene24972 Tp57577_TGAC_v2_gene24989 Tp57577_TGAC_v2_gene2499 Tp57577_TGAC_v2_gene24993 Tp57577_TGAC_v2_gene25014 Tp57577_TGAC_v2_gene25030 Tp57577_TGAC_v2_gene25032 Tp57577_TGAC_v2_gene25047 Tp57577_TGAC_v2_gene25048 Tp57577_TGAC_v2_gene25053 Tp57577_TGAC_v2_gene25057 Tp57577_TGAC_v2_gene25059 Tp57577_TGAC_v2_gene25062 Tp57577_TGAC_v2_gene2508 Tp57577_TGAC_v2_gene25117 Tp57577_TGAC_v2_gene25132 Tp57577_TGAC_v2_gene25136 Tp57577_TGAC_v2_gene25168 Tp57577_TGAC_v2_gene25179 Tp57577_TGAC_v2_gene25247 Tp57577_TGAC_v2_gene25268 Tp57577_TGAC_v2_gene25276 Tp57577_TGAC_v2_gene2529
Tp57577_TGAC_v2_gene25339 Tp57577_TGAC_v2_gene25348 Tp57577_TGAC_v2_gene25352 Tp57577_TGAC_v2_gene25402 Tp57577_TGAC_v2_gene25406 Tp57577_TGAC_v2_gene25409 Tp57577_TGAC_v2_gene25422 Tp57577_TGAC_v2_gene25483 Tp57577_TGAC_v2_gene25490 Tp57577_TGAC_v2_gene25498 Tp57577_TGAC_v2_gene25521 Tp57577_TGAC_v2_gene25564 Tp57577_TGAC_v2_gene25585 Tp57577_TGAC_v2_gene25588 Tp57577_TGAC_v2_gene25608 Tp57577_TGAC_v2_gene25610 Tp57577_TGAC_v2_gene25653 Tp57577_TGAC_v2_gene25695 Tp57577_TGAC_v2_gene25702 Tp57577_TGAC_v2_gene25724 Tp57577_TGAC_v2_gene25754 Tp57577_TGAC_v2_gene25769 Tp57577_TGAC_v2_gene25787 Tp57577_TGAC_v2_gene25788 Tp57577_TGAC_v2_gene25807
Tp57577_TGAC_v2_gene25901 Tp57577_TGAC_v2_gene25906 Tp57577_TGAC_v2_gene25913 Tp57577_TGAC_v2_gene25926 Tp57577_TGAC_v2_gene25949 Tp57577_TGAC_v2_gene26012 Tp57577_TGAC_v2_gene26021 Tp57577_TGAC_v2_gene26045 Tp57577_TGAC_v2_gene26074 Tp57577_TGAC_v2_gene26120 Tp57577_TGAC_v2_gene26122 Tp57577_TGAC_v2_gene26144 Tp57577_TGAC_v2_gene26165 Tp57577_TGAC_v2_gene26169 Tp57577_TGAC_v2_gene26279 Tp57577_TGAC_v2_gene26313 Tp57577_TGAC_v2_gene26316 Tp57577_TGAC_v2_gene26347 Tp57577_TGAC_v2_gene26362 Tp57577_TGAC_v2_gene26380 Tp57577_TGAC_v2_gene26381 Tp57577_TGAC_v2_gene2639 Tp57577_TGAC_v2_gene26430 Tp57577_TGAC_v2_gene26475 Tp57577_TGAC_v2_gene26481
Tp57577_TGAC_v2_gene26488 Tp57577_TGAC_v2_gene26498 Tp57577_TGAC_v2_gene26501 Tp57577_TGAC_v2_gene26505 Tp57577_TGAC_v2_gene26525 Tp57577_TGAC_v2_gene26527 Tp57577_TGAC_v2_gene26555 Tp57577_TGAC_v2_gene26605 Tp57577_TGAC_v2_gene26677 Tp57577_TGAC_v2_gene26679 Tp57577_TGAC_v2_gene26687 Tp57577_TGAC_v2_gene26719 Tp57577_TGAC_v2_gene26732 Tp57577_TGAC_v2_gene26762 Tp57577_TGAC_v2_gene26778 Tp57577_TGAC_v2_gene2679 Tp57577_TGAC_v2_gene26790 Tp57577_TGAC_v2_gene26803 Tp57577_TGAC_v2_gene2681 Tp57577_TGAC_v2_gene26858 Tp57577_TGAC_v2_gene26859 Tp57577_TGAC_v2_gene26870 Tp57577_TGAC_v2_gene26948 Tp57577_TGAC_v2_gene26976 Tp57577_TGAC_v2_gene26988
Tp57577_TGAC_v2_gene27017 Tp57577_TGAC_v2_gene27042 Tp57577_TGAC_v2_gene27095 Tp57577_TGAC_v2_gene27149 Tp57577_TGAC_v2_gene27173 Tp57577_TGAC_v2_gene27185 Tp57577_TGAC_v2_gene272 Tp57577_TGAC_v2_gene27224 Tp57577_TGAC_v2_gene27256 Tp57577_TGAC_v2_gene27290 Tp57577_TGAC_v2_gene2732 Tp57577_TGAC_v2_gene27340 Tp57577_TGAC_v2_gene27374 Tp57577_TGAC_v2_gene27386 Tp57577_TGAC_v2_gene27391 Tp57577_TGAC_v2_gene27401 Tp57577_TGAC_v2_gene27432 Tp57577_TGAC_v2_gene27468 Tp57577_TGAC_v2_gene27497 Tp57577_TGAC_v2_gene27508 Tp57577_TGAC_v2_gene2751 Tp57577_TGAC_v2_gene27524 Tp57577_TGAC_v2_gene27549 Tp57577_TGAC_v2_gene27551 Tp57577_TGAC_v2_gene27712
